A KEGG organism pathway
Organism: Flavobacterium okayamense (Prokaryotes > Bacteria > Bacteroidota > Flavobacterium)
The steps and any description are KEGG's general ones. This genome's genes are matched to them by orthology.
Only part of this genome's gene assignments is listed here.

Reactions
  2-Oxo-3-hydroxy-4-phosphobutanoate <=> O-Phospho-4-hydroxy-L-threonine. O-Phospho-4-hydroxy-L-threonine + 2-Oxoglutarate <=> 2-Oxo-3-hydroxy-4-phosphobutanoate + L-Glutamate (R05085, EC 2.6.1.52). Catalysed by phosphoserine aminotransferase: serC (KK2020170_14760).
  3-Amino-2-oxopropyl phosphate => Pyridoxine phosphate. 3-Amino-2-oxopropyl phosphate + 1-Deoxy-D-xylulose 5-phosphate <=> Pyridoxine phosphate + Orthophosphate + 2 H2O (R05838, EC 2.6.99.2). Catalysed by pyridoxine 5-phosphate synthase: pdxJ (KK2020170_10500).
  Pyridoxine phosphate => Pyridoxal phosphate. Pyridoxine phosphate + Oxygen <=> Hydrogen peroxide + Pyridoxal phosphate (R00278, EC 1.4.3.5). Catalysed by pyridoxamine 5'-phosphate oxidase: pdxH (KK2020170_19340).
  Pyridoxine <=> Pyridoxal. Pyridoxine + Oxygen <=> Pyridoxal + Hydrogen peroxide (R01711, EC 1.4.3.5). Catalysed by pyridoxamine 5'-phosphate oxidase: pdxH.
  Pyridoxamine phosphate => Pyridoxal phosphate. Pyridoxamine phosphate + H2O + Oxygen <=> Pyridoxal phosphate + Ammonia + Hydrogen peroxide (R00277, EC 1.4.3.5). Catalysed by pyridoxamine 5'-phosphate oxidase: pdxH.
  Pyridoxamine <=> Pyridoxal. Pyridoxamine + H2O + Oxygen <=> Pyridoxal + Ammonia + Hydrogen peroxide (R01710, EC 1.4.3.5). Catalysed by pyridoxamine 5'-phosphate oxidase: pdxH.

The pathway described above: Vitamin B6 metabolism - Flavobacterium okayamense
KEGG pathway fok00750
Class: Metabolism > Metabolism of cofactors and vitamins
